2315729.3 (emmamglass/ProbioticsAndWomensHealth): Lipopolysaccharide biosynthesis
Organism: Paenibacillus ottowii
3 reactions and 3 genes.
The model file names no subsystems; reactions are grouped by the subsystem or pathway that their identifiers have in BiGG, VMH, KEGG or MetaCyc, so a group may be only a fragment of its pathway.
Identifiers like bacc:BRDCF_p905 are KEGG genes, often of other species, which seem to stand in for this genome's matching genes.

1. Udp-2,3-Bis(3-Hydroxytetradecanoyl)Glucosamine:2,3-Bis-(3-Hydroxytetradecanoyl)-Alpha-D-Glucosaminyl-1-Phosphate 2,3-Bis(3-Hydroxytetradecanoyl)-Glucosaminyltransferase, EC 2.4.1.182
   UDP-2,3-bis(3-hydroxytetradecanoyl)glucosamine + Lipid X <-> Lipid A disaccharide + UDP  (cytosol)
   Genes: bacc:BRDCF_p905

2. CTP:3-deoxy-D-manno-octulosonate cytidylyltransferase, EC 2.7.7.38
   KDO + CTP -> CMP-KDO + PPi + H+  (cytosol)
   Genes: lyj:FKV23_08795

3. LpxC deacetylase, EC 3.5.1.108
   UDP-3-O-(beta-hydroxymyristoyl)-N-acetylglucosamine + H2O <-> UDP-3-O-(beta-hydroxymyristoyl)-D-glucosamine + Acetate  (cytosol)
   Genes: bhp:BHAMNSH16_10135

Genes: bacc:BRDCF_p905, lyj:FKV23_08795, bhp:BHAMNSH16_10135